Zgpat
Organism: Rattus norvegicus (translated from human by orthology)
Modification: phosphorylation
Evidence: text mining, prediction, high-throughput screens or automatic expansion of pathway diagrams; not curated as such by hand; the effect may be indirect
Protein name: Zinc finger CCCH-type with G patch domain-containing protein

Proteins and sites reported downstream:
Cdkn1a: Thr145 [REACH, Sparser; PMID 15001356]
Gria1: Ser849 [Sparser; PMID 32703948]
Ppp1r12a: Thr697 [Sparser; PMID 25168281]